Steroid biosynthesis - Planktothrix rubescens
KEGG pathway prun00100
Organism: Planktothrix rubescens (Prokaryotes > Bacteria > Cyanobacteriota > Planktothrix)
The steps and any description are KEGG's general ones. This genome's genes are matched to them by orthology.
Class: Metabolism > Lipid metabolism

## Reactions
  trans,trans-Farnesyl diphosphate => Presqualene diphosphate. 2 trans,trans-Farnesyl diphosphate <=> Diphosphate + Presqualene diphosphate (R00702, EC 2.5.1.21). Catalysed by farnesyl-diphosphate farnesyltransferase: PCC7821_02752.
  Presqualene diphosphate => Squalene. Presqualene diphosphate + NADPH + H+ <=> Diphosphate + Squalene + NADP+ (R02872, EC 2.5.1.21). Catalysed by farnesyl-diphosphate farnesyltransferase: PCC7821_02752.
